Organism: Hansenula anomala. Proteins placed by automatic annotation (unreviewed entries).

Member: molybdopterin molybdotransferase (EC 2.10.1.1); molybdopterin adenylyltransferase (EC 2.7.7.75). Genes: WICANDRAFT_16780 (A0A1E3P181)
  adenylyl-molybdopterin + molybdate = Mo-molybdopterin + AMP + H(+) [RHEA:35047]
  molybdopterin + ATP + H(+) = adenylyl-molybdopterin + diphosphate [RHEA:31331]
Member: cyclic pyranopterin monophosphate synthase (EC 4.6.1.17); GTP 3',8-cyclase (EC 4.1.99.22). Genes: WICANDRAFT_28517 (A0A1E3P7T4)
  (8S)-3',8-cyclo-7,8-dihydroguanosine 5'-triphosphate = cyclic pyranopterin phosphate + diphosphate [RHEA:49580]
  GTP + AH2 + S-adenosyl-L-methionine = (8S)-3',8-cyclo-7,8-dihydroguanosine 5'-triphosphate + 5'-deoxyadenosine + L-methionine + A + H(+) [RHEA:49576]

Pathway: molybdopterin biosynthesis (cofactor biosynthesis) in Hansenula anomala.
